# Folate transport and metabolism - Fructilactobacillus myrtifloralis
KEGG pathway fmt04981
Organism: Fructilactobacillus myrtifloralis (Prokaryotes > Bacteria > Bacilli > Fructilactobacillus)
Derived from the reference map by orthology, which does not show that the pathway is active here.
Only part of this genome's gene assignments is listed here.
Class: Organismal Systems > Digestive system

## Genes
* mmuM (M3M35_06415): homocysteine S-methyltransferase [K00547; EC 2.1.1.10]
